# Predicted complex THAP4-ZNF518B
Organism: Homo sapiens
Complex Portal accession: CPX-24307

Components:
- THAP4 (Peroxynitrite isomerase THAP4, UniProt Q8WY91)
- ZNF518B (Zinc finger protein 518B, UniProt Q9C0D4)

hu.MAP: huMAP3_13614.1
Evidence: machine learning method evidence used in automatic assertion (ECO:0008004)